L-tryptophan degradation via kynurenine pathway in Psychrosphaera saromensis

Class: Amino-acid degradation. Proteins placed by automatic annotation (unreviewed entries).

Sub-pathway: L-kynurenine from L-tryptophan
Step 1 of 2: tryptophan 2,3-dioxygenase (EC 1.13.11.11). Genes: kynA (BTO11_09990, A0A2S7UVH3)
  L-tryptophan + O2 = N-formyl-L-kynurenine [RHEA:24536]
